L-proline degradation into L-glutamate in Wigglesworthia glossinidia endosymbiont of Glossina brevipalpis

Class: Amino-acid degradation. Proteins placed by automatic annotation (unreviewed entries).

Sub-pathway: L-glutamate from L-proline
Step 2 of 2: L-glutamate gamma-semialdehyde dehydrogenase (EC 1.2.1.88); proline dehydrogenase (EC 1.5.5.2). Genes: putA (Q8D2C0)
  L-glutamate 5-semialdehyde + NAD(+) + H2O = L-glutamate + NADH + 2 H(+) [RHEA:30235]
  L-proline + a quinone = (S)-1-pyrroline-5-carboxylate + a quinol + H(+) [RHEA:23784]
